Glycerophospholipid metabolism in Saccharomyces eubayanus (part 2 of 8)
Subsystem of ecModel_batch_curated (Yeast-Species-GEMs, ec_Saccharomyces_eubayanus_GEM), a genome-scale metabolic model of Saccharomyces eubayanus. It holds 910 reactions and 41 genes.

- S-adenosyl-L-methionine + phosphatidylethanolamine (1-18:1, 2-18:1) → pmet_r_2495 in the endoplasmic reticulum membrane. PE methyltransferase (1-18:1, 2-18:1), ER membrane (arm), encoded by A0A0L8RJQ0_SACEU or A0A0L8RH39_SACEU.
- 9.7012e-06 prot_A0A0L8RJQ0 [cytoplasm] + pmet_r_2495 [endoplasmic reticulum membrane] → H+ [endoplasmic reticulum membrane] + S-adenosyl-L-homocysteine [endoplasmic reticulum membrane] + phosphatidyl-N-methylethanolamine (1-18:1, 2-18:1) [endoplasmic reticulum membrane]. PE methyltransferase (1-18:1, 2-18:1), ER membrane (No1), encoded by A0A0L8RJQ0_SACEU.
- S-adenosyl-L-methionine [endoplasmic reticulum membrane] + phosphatidyl-N-methylethanolamine (1-18:1, 2-18:1) [endoplasmic reticulum membrane] + 3.9683e-05 prot_A0A0L8RH39 [cytoplasm] → H+ [endoplasmic reticulum membrane] + S-adenosyl-L-homocysteine [endoplasmic reticulum membrane] + phosphatidyl-N,N-dimethylethanolamine (1-18:1, 2-18:1) [endoplasmic reticulum membrane]. phosphatidyl-N-methylethanolamine methyltransferase (1-18:1, 2-18:1), ER membrane (No1), encoded by A0A0L8RH39_SACEU.
- S-adenosyl-L-methionine [endoplasmic reticulum membrane] + phosphatidyl-N,N-dimethylethanolamine (1-18:1, 2-18:1) [endoplasmic reticulum membrane] + 3.9683e-05 prot_A0A0L8RH39 [cytoplasm] → H+ [endoplasmic reticulum membrane] + S-adenosyl-L-homocysteine [endoplasmic reticulum membrane] + phosphatidylcholine (1-18:1, 2-18:1) [endoplasmic reticulum membrane]. phosphatidyl-N,N-dimethylethanolamine methyltransferase (1-18:1, 2-18:1), ER membrane (No1), encoded by A0A0L8RH39_SACEU.
- H2O [endoplasmic reticulum membrane] + phosphatidylcholine (1-18:1, 2-18:1) [endoplasmic reticulum membrane] + 1.4065e-07 prot_A0A0L8RCW1 [cytoplasm] → H+ [endoplasmic reticulum membrane] + oleate [endoplasmic reticulum membrane] + 1-acylglycerophosphocholine (18:1) [endoplasmic reticulum membrane]. PC phospholipase B (1-18:1, 2-18:1), ER membrane (No1), encoded by A0A0L8RCW1_SACEU.
- 3.9683e-05 prot_A0A0L8RH39 [cytoplasm] + pmet_r_2495 [endoplasmic reticulum membrane] → H+ [endoplasmic reticulum membrane] + S-adenosyl-L-homocysteine [endoplasmic reticulum membrane] + phosphatidyl-N-methylethanolamine (1-18:1, 2-18:1) [endoplasmic reticulum membrane]. PE methyltransferase (1-18:1, 2-18:1), ER membrane (No2), encoded by A0A0L8RH39_SACEU.
- diglyceride (1-18:1, 2-18:1) + CDP-choline → H+ + CMP + phosphatidylcholine (1-18:1, 2-18:1) in the endoplasmic reticulum membrane. cholinephosphotransferase (1-18:1, 2-18:1), ER membrane (EC 2.7.8.1, 2.7.8.2), encoded by A0A0L8RC70_SACEU or Saccharomyces_eubayanus@Seq_3668.
- H+ [endoplasmic reticulum membrane] + phosphatidate (1-18:1, 2-18:1) [endoplasmic reticulum membrane] + CTP [endoplasmic reticulum membrane] + 3.1141e-05 prot_A0A0L8RNI6 [cytoplasm] → diphosphate [endoplasmic reticulum membrane] + CDP-diacylglycerol (1-18:1, 2-18:1) [endoplasmic reticulum membrane]. CDP-diacylglycerol synthase (1-18:1, 2-18:1), ER membrane (No1), encoded by A0A0L8RNI6_SACEU.
- CDP-diacylglycerol (1-18:1, 2-18:1) [endoplasmic reticulum membrane] + L-serine [endoplasmic reticulum membrane] + 0.00017921 prot_A0A0L8RKF8 [cytoplasm] → H+ [endoplasmic reticulum membrane] + CMP [endoplasmic reticulum membrane] + phosphatidyl-L-serine (1-18:1, 2-18:1) [endoplasmic reticulum membrane]. PS synthase (1-18:1, 2-18:1), ER membrane (No1), encoded by A0A0L8RKF8_SACEU.
- CDP-diacylglycerol (1-18:1, 2-18:1) [endoplasmic reticulum membrane] + myo-inositol [endoplasmic reticulum membrane] + 0.00061275 prot_A0A0L8RAG2 [cytoplasm] → H+ [endoplasmic reticulum membrane] + CMP [endoplasmic reticulum membrane] + 1-phosphatidyl-1D-myo-inositol (1-18:1, 2-18:1) [endoplasmic reticulum membrane]. PI synthase (1-18:1, 2-18:1), ER membrane (No1), encoded by A0A0L8RAG2_SACEU.
- diphosphate [endoplasmic reticulum membrane] + CDP-diacylglycerol (1-18:1, 2-18:1) [endoplasmic reticulum membrane] + 3.1141e-05 prot_A0A0L8RNI6 [cytoplasm] → H+ [endoplasmic reticulum membrane] + phosphatidate (1-18:1, 2-18:1) [endoplasmic reticulum membrane] + CTP [endoplasmic reticulum membrane]. CDP-diacylglycerol synthase (1-18:1, 2-18:1), ER membrane (reversible) (No1), encoded by A0A0L8RNI6_SACEU.
- diglyceride (1-16:0, 2-16:1) + CDP-ethanolamine → H+ + CMP + phosphatidylethanolamine (1-16:0, 2-16:1) in the endoplasmic reticulum membrane. ethanolaminephosphotransferase (1-16:0, 2-16:1), ER membrane (EC 2.7.8.1, 2.7.8.2), encoded by A0A0L8RC70_SACEU or Saccharomyces_eubayanus@Seq_3668.
- phosphatidylethanolamine (1-16:0, 2-16:1) + S-adenosyl-L-methionine → pmet_r_2488 in the endoplasmic reticulum membrane. PE methyltransferase (1-16:0, 2-16:1), ER membrane (arm), encoded by A0A0L8RJQ0_SACEU or A0A0L8RH39_SACEU.
- pmet_r_2488 [endoplasmic reticulum membrane] + 9.7012e-06 prot_A0A0L8RJQ0 [cytoplasm] → H+ [endoplasmic reticulum membrane] + S-adenosyl-L-homocysteine [endoplasmic reticulum membrane] + phosphatidyl-N-methylethanolamine (1-16:0, 2-16:1) [endoplasmic reticulum membrane]. PE methyltransferase (1-16:0, 2-16:1), ER membrane (No1), encoded by A0A0L8RJQ0_SACEU.
- S-adenosyl-L-methionine [endoplasmic reticulum membrane] + phosphatidyl-N-methylethanolamine (1-16:0, 2-16:1) [endoplasmic reticulum membrane] + 3.9683e-05 prot_A0A0L8RH39 [cytoplasm] → H+ [endoplasmic reticulum membrane] + S-adenosyl-L-homocysteine [endoplasmic reticulum membrane] + phosphatidyl-N,N-dimethylethanolamine (1-16:0, 2-16:1) [endoplasmic reticulum membrane]. phosphatidyl-N-methylethanolamine methyltransferase (1-16:0, 2-16:1), ER membrane (No1), encoded by A0A0L8RH39_SACEU.
- S-adenosyl-L-methionine [endoplasmic reticulum membrane] + phosphatidyl-N,N-dimethylethanolamine (1-16:0, 2-16:1) [endoplasmic reticulum membrane] + 3.9683e-05 prot_A0A0L8RH39 [cytoplasm] → H+ [endoplasmic reticulum membrane] + S-adenosyl-L-homocysteine [endoplasmic reticulum membrane] + phosphatidylcholine (1-16:0, 2-16:1) [endoplasmic reticulum membrane]. phosphatidyl-N,N-dimethylethanolamine methyltransferase (1-16:0, 2-16:1), ER membrane (No1), encoded by A0A0L8RH39_SACEU.
- H2O [endoplasmic reticulum membrane] + phosphatidylcholine (1-16:0, 2-16:1) [endoplasmic reticulum membrane] + 1.4065e-07 prot_A0A0L8RCW1 [cytoplasm] → H+ [endoplasmic reticulum membrane] + palmitoleate [endoplasmic reticulum membrane] + 1-acylglycerophosphocholine (16:0) [endoplasmic reticulum membrane]. PC phospholipase B (1-16:0, 2-16:1), ER membrane (No1), encoded by A0A0L8RCW1_SACEU.
- pmet_r_2488 [endoplasmic reticulum membrane] + 3.9683e-05 prot_A0A0L8RH39 [cytoplasm] → H+ [endoplasmic reticulum membrane] + S-adenosyl-L-homocysteine [endoplasmic reticulum membrane] + phosphatidyl-N-methylethanolamine (1-16:0, 2-16:1) [endoplasmic reticulum membrane]. PE methyltransferase (1-16:0, 2-16:1), ER membrane (No2), encoded by A0A0L8RH39_SACEU.
- diglyceride (1-16:0, 2-16:1) + CDP-choline → H+ + CMP + phosphatidylcholine (1-16:0, 2-16:1) in the endoplasmic reticulum membrane. cholinephosphotransferase (1-16:0, 2-16:1), ER membrane (EC 2.7.8.1, 2.7.8.2), encoded by A0A0L8RC70_SACEU or Saccharomyces_eubayanus@Seq_3668.
- oleoyl-CoA + 1-acyl-sn-glycerol 3-phosphate (16:0) → pmet_r_2333 in the endoplasmic reticulum membrane. 1-acyl-sn-glycerol-3-phosphate acyltransferase (1-16:0, 2-18:1), ER membrane (arm), encoded by A0A0L8RLC1_SACEU or A0A0L8RBW2_SACEU.
- pmet_r_2333 [endoplasmic reticulum membrane] + 0.0037037 prot_A0A0L8RLC1 [cytoplasm] → CoA [endoplasmic reticulum membrane] + phosphatidate (1-16:0, 2-18:1) [endoplasmic reticulum membrane]. 1-acyl-sn-glycerol-3-phosphate acyltransferase (1-16:0, 2-18:1), ER membrane (No1), encoded by A0A0L8RLC1_SACEU.
- pmet_r_2333 [endoplasmic reticulum membrane] + 0.0037037 prot_A0A0L8RBW2 [cytoplasm] → CoA [endoplasmic reticulum membrane] + phosphatidate (1-16:0, 2-18:1) [endoplasmic reticulum membrane]. 1-acyl-sn-glycerol-3-phosphate acyltransferase (1-16:0, 2-18:1), ER membrane (No2), encoded by A0A0L8RBW2_SACEU.
- palmitoleoyl-CoA(4-) + glycerol 3-phosphate → CoA + 1-acyl-sn-glycerol 3-phosphate (16:1) in the endoplasmic reticulum membrane. glycerol-3-phosphate acyltransferase (16:1), ER membrane (EC 2.3.1.15, 2.3.1.42), encoded by A0A0L8RG02_SACEU or A0A0L8RNU2_SACEU.
- palmitoleoyl-CoA(4-) + 1-acyl-sn-glycerol 3-phosphate (16:1) → CoA + phosphatidate (1-16:1, 2-16:1) in the endoplasmic reticulum membrane. 1-acyl-sn-glycerol-3-phosphate acyltransferase (1-16:1, 2-16:1), ER membrane (EC 2.3.1.23, 2.3.1.51), encoded by A0A0L8RBW2_SACEU.
- oleoyl-CoA + 1-acyl-sn-glycerol 3-phosphate (16:1) → pmet_r_2335 in the endoplasmic reticulum membrane. 1-acyl-sn-glycerol-3-phosphate acyltransferase (1-16:1, 2-18:1), ER membrane (arm), encoded by A0A0L8RLC1_SACEU or A0A0L8RBW2_SACEU.
- 0.0037037 prot_A0A0L8RLC1 [cytoplasm] + pmet_r_2335 [endoplasmic reticulum membrane] → CoA [endoplasmic reticulum membrane] + phosphatidate (1-16:1, 2-18:1) [endoplasmic reticulum membrane]. 1-acyl-sn-glycerol-3-phosphate acyltransferase (1-16:1, 2-18:1), ER membrane (No1), encoded by A0A0L8RLC1_SACEU.
- 0.0037037 prot_A0A0L8RBW2 [cytoplasm] + pmet_r_2335 [endoplasmic reticulum membrane] → CoA [endoplasmic reticulum membrane] + phosphatidate (1-16:1, 2-18:1) [endoplasmic reticulum membrane]. 1-acyl-sn-glycerol-3-phosphate acyltransferase (1-16:1, 2-18:1), ER membrane (No2), encoded by A0A0L8RBW2_SACEU.
- stearoyl-CoA + glycerol 3-phosphate → CoA + 1-acyl-sn-glycerol 3-phosphate (18:0) in the endoplasmic reticulum membrane. glycerol-3-phosphate acyltransferase (18:0), ER membrane (EC 2.3.1.15, 2.3.1.42), encoded by A0A0L8RG02_SACEU or A0A0L8RNU2_SACEU.
- palmitoleoyl-CoA(4-) + 1-acyl-sn-glycerol 3-phosphate (18:0) → CoA + phosphatidate (1-18:0, 2-16:1) in the endoplasmic reticulum membrane. 1-acyl-sn-glycerol-3-phosphate acyltransferase (1-18:0, 2-16:1), ER membrane (EC 2.3.1.23, 2.3.1.51), encoded by A0A0L8RBW2_SACEU.
- oleoyl-CoA + 1-acyl-sn-glycerol 3-phosphate (18:0) → pmet_r_2337 in the endoplasmic reticulum membrane. 1-acyl-sn-glycerol-3-phosphate acyltransferase (1-18:0, 2-18:1), ER membrane (arm), encoded by A0A0L8RLC1_SACEU or A0A0L8RBW2_SACEU.
- 0.0037037 prot_A0A0L8RLC1 [cytoplasm] + pmet_r_2337 [endoplasmic reticulum membrane] → CoA [endoplasmic reticulum membrane] + phosphatidate (1-18:0, 2-18:1) [endoplasmic reticulum membrane]. 1-acyl-sn-glycerol-3-phosphate acyltransferase (1-18:0, 2-18:1), ER membrane (No1), encoded by A0A0L8RLC1_SACEU.
- 0.0037037 prot_A0A0L8RBW2 [cytoplasm] + pmet_r_2337 [endoplasmic reticulum membrane] → CoA [endoplasmic reticulum membrane] + phosphatidate (1-18:0, 2-18:1) [endoplasmic reticulum membrane]. 1-acyl-sn-glycerol-3-phosphate acyltransferase (1-18:0, 2-18:1), ER membrane (No2), encoded by A0A0L8RBW2_SACEU.
- oleoyl-CoA + glycerol 3-phosphate → CoA + 1-acyl-sn-glycerol 3-phosphate (18:1) in the endoplasmic reticulum membrane. glycerol-3-phosphate acyltransferase (18:1), ER membrane (EC 2.3.1.15, 2.3.1.42), encoded by A0A0L8RG02_SACEU or A0A0L8RNU2_SACEU.
- palmitoleoyl-CoA(4-) + 1-acyl-sn-glycerol 3-phosphate (18:1) → CoA + phosphatidate (1-18:1, 2-16:1) in the endoplasmic reticulum membrane. 1-acyl-sn-glycerol-3-phosphate acyltransferase (1-18:1, 2-16:1), ER membrane (EC 2.3.1.23, 2.3.1.51), encoded by A0A0L8RBW2_SACEU.
- oleoyl-CoA + 1-acyl-sn-glycerol 3-phosphate (18:1) → pmet_r_2339 in the endoplasmic reticulum membrane. 1-acyl-sn-glycerol-3-phosphate acyltransferase (1-18:1, 2-18:1), ER membrane (arm), encoded by A0A0L8RLC1_SACEU or A0A0L8RBW2_SACEU.
- 0.0037037 prot_A0A0L8RLC1 [cytoplasm] + pmet_r_2339 [endoplasmic reticulum membrane] → CoA [endoplasmic reticulum membrane] + phosphatidate (1-18:1, 2-18:1) [endoplasmic reticulum membrane]. 1-acyl-sn-glycerol-3-phosphate acyltransferase (1-18:1, 2-18:1), ER membrane (No1), encoded by A0A0L8RLC1_SACEU.
- 0.0037037 prot_A0A0L8RBW2 [cytoplasm] + pmet_r_2339 [endoplasmic reticulum membrane] → CoA [endoplasmic reticulum membrane] + phosphatidate (1-18:1, 2-18:1) [endoplasmic reticulum membrane]. 1-acyl-sn-glycerol-3-phosphate acyltransferase (1-18:1, 2-18:1), ER membrane (No2), encoded by A0A0L8RBW2_SACEU.
- palmitoyl-CoA + dihydroxyacetone phosphate → CoA + acylglycerone phosphate (16:0) in the endoplasmic reticulum membrane. dihydroxyacetone phosphate acyltransferase (16:0), ER membrane (EC 2.3.1.15, 2.3.1.42), encoded by A0A0L8RG02_SACEU or A0A0L8RNU2_SACEU.
- H+ + NADPH + acylglycerone phosphate (16:0) → NADP(+) + 1-acyl-sn-glycerol 3-phosphate (16:0) in the endoplasmic reticulum membrane. acyl dhap reductase (16:0), ER membrane (EC 1.1.1.101), encoded by A0A0L8RH71_SACEU.
- palmitoleoyl-CoA(4-) + dihydroxyacetone phosphate → CoA + acylglycerone phosphate (16:1) in the endoplasmic reticulum membrane. dihydroxyacetone phosphate acyltransferase (16:1), ER membrane (EC 2.3.1.15, 2.3.1.42), encoded by A0A0L8RG02_SACEU or A0A0L8RNU2_SACEU.
- H+ + NADPH + acylglycerone phosphate (16:1) → NADP(+) + 1-acyl-sn-glycerol 3-phosphate (16:1) in the endoplasmic reticulum membrane. acyl dhap reductase (16:1), ER membrane (EC 1.1.1.101), encoded by A0A0L8RH71_SACEU.
- stearoyl-CoA + dihydroxyacetone phosphate → CoA + acylglycerone phosphate (18:0) in the endoplasmic reticulum membrane. dihydroxyacetone phosphate acyltransferase (18:0), ER membrane (EC 2.3.1.15, 2.3.1.42), encoded by A0A0L8RG02_SACEU or A0A0L8RNU2_SACEU.
- H+ + NADPH + acylglycerone phosphate (18:0) → NADP(+) + 1-acyl-sn-glycerol 3-phosphate (18:0) in the endoplasmic reticulum membrane. acyl dhap reductase (18:0), ER membrane (EC 1.1.1.101), encoded by A0A0L8RH71_SACEU.
- oleoyl-CoA + dihydroxyacetone phosphate → CoA + acylglycerone phosphate (18:1) in the endoplasmic reticulum membrane. dihydroxyacetone phosphate acyltransferase (18:1), ER membrane (EC 2.3.1.15, 2.3.1.42), encoded by A0A0L8RG02_SACEU or A0A0L8RNU2_SACEU.
- H+ + NADPH + acylglycerone phosphate (18:1) → NADP(+) + 1-acyl-sn-glycerol 3-phosphate (18:1) in the endoplasmic reticulum membrane. acyl dhap reductase (18:1), ER membrane (EC 1.1.1.101), encoded by A0A0L8RH71_SACEU.
- glycerol 3-phosphate + palmitoyl-CoA → CoA + 1-acyl-sn-glycerol 3-phosphate (16:0) in the lipid particle. glycerol-3-phosphate acyltransferase (16:0), lipid particle (EC 2.3.1.15, 2.3.1.42), encoded by A0A0L8RG02_SACEU or A0A0L8RNU2_SACEU.
- oleoyl-CoA + 1-acyl-sn-glycerol 3-phosphate (16:0) → pmet_r_2340 in the lipid particle. 1-acyl-sn-glycerol-3-phosphate acyltransferase (1-16:0, 2-18:1), lipid particle (arm), encoded by Saccharomyces_eubayanus@Seq_261 or A0A0L8RG41_SACEU or A0A0L8RLC1_SACEU.
- pmet_r_2340 [lipid particle] + 0.0037037 prot_A0A0L8RG41 [cytoplasm] → CoA [lipid particle] + phosphatidate (1-16:0, 2-18:1) [lipid particle]. 1-acyl-sn-glycerol-3-phosphate acyltransferase (1-16:0, 2-18:1), lipid particle (No1), encoded by A0A0L8RG41_SACEU.
- 0.0037037 prot_A0A0L8RLC1 [cytoplasm] + pmet_r_2340 [lipid particle] → CoA [lipid particle] + phosphatidate (1-16:0, 2-18:1) [lipid particle]. 1-acyl-sn-glycerol-3-phosphate acyltransferase (1-16:0, 2-18:1), lipid particle (No2), encoded by A0A0L8RLC1_SACEU.
- glycerol 3-phosphate + palmitoleoyl-CoA(4-) → CoA + 1-acyl-sn-glycerol 3-phosphate (16:1) in the lipid particle. glycerol-3-phosphate acyltransferase (16:1), lipid particle (EC 2.3.1.15, 2.3.1.42), encoded by A0A0L8RG02_SACEU or A0A0L8RNU2_SACEU.
- oleoyl-CoA + 1-acyl-sn-glycerol 3-phosphate (16:1) → pmet_r_2341 in the lipid particle. 1-acyl-sn-glycerol-3-phosphate acyltransferase (1-16:1, 2-18:1), lipid particle (arm), encoded by Saccharomyces_eubayanus@Seq_261 or A0A0L8RG41_SACEU or A0A0L8RLC1_SACEU.
- 0.0037037 prot_A0A0L8RG41 [cytoplasm] + pmet_r_2341 [lipid particle] → CoA [lipid particle] + phosphatidate (1-16:1, 2-18:1) [lipid particle]. 1-acyl-sn-glycerol-3-phosphate acyltransferase (1-16:1, 2-18:1), lipid particle (No1), encoded by A0A0L8RG41_SACEU.
- 0.0037037 prot_A0A0L8RLC1 [cytoplasm] + pmet_r_2341 [lipid particle] → CoA [lipid particle] + phosphatidate (1-16:1, 2-18:1) [lipid particle]. 1-acyl-sn-glycerol-3-phosphate acyltransferase (1-16:1, 2-18:1), lipid particle (No2), encoded by A0A0L8RLC1_SACEU.
- glycerol 3-phosphate + stearoyl-CoA → CoA + 1-acyl-sn-glycerol 3-phosphate (18:0) in the lipid particle. glycerol-3-phosphate acyltransferase (18:0), lipid particle (EC 2.3.1.15, 2.3.1.42), encoded by A0A0L8RG02_SACEU or A0A0L8RNU2_SACEU.
- oleoyl-CoA + 1-acyl-sn-glycerol 3-phosphate (18:0) → pmet_r_2342 in the lipid particle. 1-acyl-sn-glycerol-3-phosphate acyltransferase (1-18:0, 2-18:1), lipid particle (arm), encoded by Saccharomyces_eubayanus@Seq_261 or A0A0L8RG41_SACEU or A0A0L8RLC1_SACEU.
- 0.0037037 prot_A0A0L8RG41 [cytoplasm] + pmet_r_2342 [lipid particle] → CoA [lipid particle] + phosphatidate (1-18:0, 2-18:1) [lipid particle]. 1-acyl-sn-glycerol-3-phosphate acyltransferase (1-18:0, 2-18:1), lipid particle (No1), encoded by A0A0L8RG41_SACEU.
- 0.0037037 prot_A0A0L8RLC1 [cytoplasm] + pmet_r_2342 [lipid particle] → CoA [lipid particle] + phosphatidate (1-18:0, 2-18:1) [lipid particle]. 1-acyl-sn-glycerol-3-phosphate acyltransferase (1-18:0, 2-18:1), lipid particle (No2), encoded by A0A0L8RLC1_SACEU.
- glycerol 3-phosphate + oleoyl-CoA → CoA + 1-acyl-sn-glycerol 3-phosphate (18:1) in the lipid particle. glycerol-3-phosphate acyltransferase (18:1), lipid particle (EC 2.3.1.15, 2.3.1.42), encoded by A0A0L8RG02_SACEU or A0A0L8RNU2_SACEU.
- oleoyl-CoA + 1-acyl-sn-glycerol 3-phosphate (18:1) → pmet_r_2343 in the lipid particle. 1-acyl-sn-glycerol-3-phosphate acyltransferase (1-18:1, 2-18:1), lipid particle (arm), encoded by Saccharomyces_eubayanus@Seq_261 or A0A0L8RG41_SACEU or A0A0L8RLC1_SACEU.
- 0.0037037 prot_A0A0L8RG41 [cytoplasm] + pmet_r_2343 [lipid particle] → CoA [lipid particle] + phosphatidate (1-18:1, 2-18:1) [lipid particle]. 1-acyl-sn-glycerol-3-phosphate acyltransferase (1-18:1, 2-18:1), lipid particle (No1), encoded by A0A0L8RG41_SACEU.
- 0.0037037 prot_A0A0L8RLC1 [cytoplasm] + pmet_r_2343 [lipid particle] → CoA [lipid particle] + phosphatidate (1-18:1, 2-18:1) [lipid particle]. 1-acyl-sn-glycerol-3-phosphate acyltransferase (1-18:1, 2-18:1), lipid particle (No2), encoded by A0A0L8RLC1_SACEU.
- dihydroxyacetone phosphate + palmitoyl-CoA → CoA + acylglycerone phosphate (16:0) in the lipid particle. dihydroxyacetone phosphate acyltransferase (16:0), lipid particle (EC 2.3.1.15, 2.3.1.42), encoded by A0A0L8RG02_SACEU or A0A0L8RNU2_SACEU.
- H+ + acylglycerone phosphate (16:0) + NADPH → 1-acyl-sn-glycerol 3-phosphate (16:0) + NADP(+) in the lipid particle. acyl dhap reductase (16:0), lipid particle (EC 1.1.1.101), encoded by A0A0L8RH71_SACEU.
- dihydroxyacetone phosphate + palmitoleoyl-CoA(4-) → CoA + acylglycerone phosphate (16:1) in the lipid particle. dihydroxyacetone phosphate acyltransferase (16:1), lipid particle (EC 2.3.1.15, 2.3.1.42), encoded by A0A0L8RG02_SACEU or A0A0L8RNU2_SACEU.
- H+ + acylglycerone phosphate (16:1) + NADPH → 1-acyl-sn-glycerol 3-phosphate (16:1) + NADP(+) in the lipid particle. acyl dhap reductase (16:1), lipid particle (EC 1.1.1.101), encoded by A0A0L8RH71_SACEU.
- dihydroxyacetone phosphate + stearoyl-CoA → CoA + acylglycerone phosphate (18:0) in the lipid particle. dihydroxyacetone phosphate acyltransferase (18:0), lipid particle (EC 2.3.1.15, 2.3.1.42), encoded by A0A0L8RG02_SACEU or A0A0L8RNU2_SACEU.
- H+ + acylglycerone phosphate (18:0) + NADPH → 1-acyl-sn-glycerol 3-phosphate (18:0) + NADP(+) in the lipid particle. acyl dhap reductase (18:0), lipid particle (EC 1.1.1.101), encoded by A0A0L8RH71_SACEU.
- dihydroxyacetone phosphate + oleoyl-CoA → CoA + acylglycerone phosphate (18:1) in the lipid particle. dihydroxyacetone phosphate acyltransferase (18:1), lipid particle (EC 2.3.1.15, 2.3.1.42), encoded by A0A0L8RG02_SACEU or A0A0L8RNU2_SACEU.
- H+ + acylglycerone phosphate (18:1) + NADPH → 1-acyl-sn-glycerol 3-phosphate (18:1) + NADP(+) in the lipid particle. acyl dhap reductase (18:1), lipid particle (EC 1.1.1.101), encoded by A0A0L8RH71_SACEU.
- H2O + 1,2-diacylglycerol 3-diphosphate (1-16:0, 2-16:1) → phosphatidate (1-16:0, 2-16:1) + phosphate + H+ in the vacuolar membrane. DGPP phosphatase (1-16:0, 2-16:1), vacuolar membrane (EC 3.1.3.4, 3.1.3.81), encoded by A0A0L8RNU7_SACEU.
- phosphatidate (1-16:0, 2-16:1) + H2O → phosphate + diglyceride (1-16:0, 2-16:1) in the vacuolar membrane. PA phosphatase (1-16:0, 2-16:1), vacuolar membrane (EC 3.1.3.4, 3.1.3.81), encoded by A0A0L8RNU7_SACEU.
- H2O + 1,2-diacylglycerol 3-diphosphate (1-16:1, 2-16:1) → phosphate + phosphatidate (1-16:1, 2-16:1) + H+ in the vacuolar membrane. DGPP phosphatase (1-16:1, 2-16:1), vacuolar membrane (EC 3.1.3.4, 3.1.3.81), encoded by A0A0L8RNU7_SACEU.
- H2O + phosphatidate (1-16:1, 2-16:1) → phosphate + diglyceride (1-16:1, 2-16:1) in the vacuolar membrane. PA phosphatase (1-16:1, 2-16:1), vacuolar membrane (EC 3.1.3.4, 3.1.3.81), encoded by A0A0L8RNU7_SACEU.
- H2O + 1,2-diacylglycerol 3-diphosphate (1-18:0, 2-16:1) → phosphate + phosphatidate (1-18:0, 2-16:1) + H+ in the vacuolar membrane. DGPP phosphatase (1-18:0, 2-16:1), vacuolar membrane (EC 3.1.3.4, 3.1.3.81), encoded by A0A0L8RNU7_SACEU.
- H2O + phosphatidate (1-18:0, 2-16:1) → phosphate + diglyceride (1-18:0, 2-16:1) in the vacuolar membrane. PA phosphatase (1-18:0, 2-16:1), vacuolar membrane (EC 3.1.3.4, 3.1.3.81), encoded by A0A0L8RNU7_SACEU.
- H2O + 1,2-diacylglycerol 3-diphosphate (1-18:1, 2-16:1) → phosphate + phosphatidate (1-18:1, 2-16:1) + H+ in the vacuolar membrane. DGPP phosphatase (1-18:1, 2-16:1), vacuolar membrane (EC 3.1.3.4, 3.1.3.81), encoded by A0A0L8RNU7_SACEU.
- H2O + phosphatidate (1-18:1, 2-16:1) → phosphate + diglyceride (1-18:1, 2-16:1) in the vacuolar membrane. PA phosphatase (1-18:1, 2-16:1), vacuolar membrane (EC 3.1.3.4, 3.1.3.81), encoded by A0A0L8RNU7_SACEU.
- H2O + 1,2-diacylglycerol 3-diphosphate (1-16:0, 2-18:1) → phosphate + phosphatidate (1-16:0, 2-18:1) + H+ in the vacuolar membrane. DGPP phosphatase (1-16:0, 2-18:1), vacuolar membrane (EC 3.1.3.4, 3.1.3.81), encoded by A0A0L8RNU7_SACEU.
- H2O + phosphatidate (1-16:0, 2-18:1) → phosphate + diglyceride (1-16:0, 2-18:1) in the vacuolar membrane. PA phosphatase (1-16:0, 2-18:1), vacuolar membrane (EC 3.1.3.4, 3.1.3.81), encoded by A0A0L8RNU7_SACEU.
- H2O + 1,2-diacylglycerol 3-diphosphate (1-16:1, 2-18:1) → phosphate + phosphatidate (1-16:1, 2-18:1) + H+ in the vacuolar membrane. DGPP phosphatase (1-16:1, 2-18:1), vacuolar membrane (EC 3.1.3.4, 3.1.3.81), encoded by A0A0L8RNU7_SACEU.
- H2O + phosphatidate (1-16:1, 2-18:1) → phosphate + diglyceride (1-16:1, 2-18:1) in the vacuolar membrane. PA phosphatase (1-16:1, 2-18:1), vacuolar membrane (EC 3.1.3.4, 3.1.3.81), encoded by A0A0L8RNU7_SACEU.
- H2O + 1,2-diacylglycerol 3-diphosphate (1-18:0, 2-18:1) → phosphate + phosphatidate (1-18:0, 2-18:1) + H+ in the vacuolar membrane. DGPP phosphatase (1-18:0, 2-18:1), vacuolar membrane (EC 3.1.3.4, 3.1.3.81), encoded by A0A0L8RNU7_SACEU.
- H2O + phosphatidate (1-18:0, 2-18:1) → phosphate + diglyceride (1-18:0, 2-18:1) in the vacuolar membrane. PA phosphatase (1-18:0, 2-18:1), vacuolar membrane (EC 3.1.3.4, 3.1.3.81), encoded by A0A0L8RNU7_SACEU.
- H2O + 1,2-diacylglycerol 3-diphosphate (1-18:1, 2-18:1) → phosphate + phosphatidate (1-18:1, 2-18:1) + H+ in the vacuolar membrane. DGPP phosphatase (1-18:1, 2-18:1), vacuolar membrane (EC 3.1.3.4, 3.1.3.81), encoded by A0A0L8RNU7_SACEU.
- H2O + phosphatidate (1-18:1, 2-18:1) → phosphate + diglyceride (1-18:1, 2-18:1) in the vacuolar membrane. PA phosphatase (1-18:1, 2-18:1), vacuolar membrane (EC 3.1.3.4, 3.1.3.81), encoded by A0A0L8RNU7_SACEU.
- H2O + 1-acyl-sn-glycerol 3-phosphate (16:0) → phosphate + 1-monoglyceride (16:0) in the vacuolar membrane. lysoPA phosphatase (16:0), vacuolar membrane (EC 3.1.3.4, 3.1.3.81), encoded by A0A0L8RNU7_SACEU.
- H2O + 1-acyl-sn-glycerol 3-phosphate (16:1) → phosphate + 1-monoglyceride (16:1) in the vacuolar membrane. lysoPA phosphatase (16:1), vacuolar membrane (EC 3.1.3.4, 3.1.3.81), encoded by A0A0L8RNU7_SACEU.
- H2O + 1-acyl-sn-glycerol 3-phosphate (18:0) → phosphate + 1-monoglyceride (18:0) in the vacuolar membrane. lysoPA phosphatase (18:0), vacuolar membrane (EC 3.1.3.4, 3.1.3.81), encoded by A0A0L8RNU7_SACEU.
- H2O + 1-acyl-sn-glycerol 3-phosphate (18:1) → phosphate + 1-monoglyceride (18:1) in the vacuolar membrane. lysoPA phosphatase (18:1), vacuolar membrane (EC 3.1.3.4, 3.1.3.81), encoded by A0A0L8RNU7_SACEU.
- triglyceride (1-16:0, 2-16:1, 3-16:0) + H2O → H+ + palmitate + diglyceride (1-16:0, 2-16:1) in the lipid particle. TAG lipase (1-16:0, 2-16:1, 3-16:0), lipid particle (EC 3.1.1.-, 3.1.1.3), encoded by Saccharomyces_eubayanus@Seq_261 or A0A0L8RG41_SACEU or A0A0L8RMN3_SACEU or A0A0L8RDZ1_SACEU or A0A0L8RLX5_SACEU.
- triglyceride (1-16:0, 2-16:1, 3-16:1) + H2O → H+ + palmitoleate + diglyceride (1-16:0, 2-16:1) in the lipid particle. TAG lipase (1-16:0, 2-16:1, 3-16:1), lipid particle (EC 3.1.1.-, 3.1.1.3), encoded by Saccharomyces_eubayanus@Seq_261 or A0A0L8RG41_SACEU or A0A0L8RDZ1_SACEU or A0A0L8RLX5_SACEU.
- triglyceride (1-16:0, 2-16:1, 3-18:0) + H2O → H+ + stearate + diglyceride (1-16:0, 2-16:1) in the lipid particle. TAG lipase (1-16:0, 2-16:1, 3-18:0), lipid particle (EC 3.1.1.-, 3.1.1.3), encoded by Saccharomyces_eubayanus@Seq_261 or A0A0L8RG41_SACEU or A0A0L8RDZ1_SACEU or A0A0L8RLX5_SACEU.
- triglyceride (1-16:0, 2-16:1, 3-18:1) + H2O → H+ + oleate + diglyceride (1-16:0, 2-16:1) in the lipid particle. TAG lipase (1-16:0, 2-16:1, 3-18:1), lipid particle (EC 3.1.1.-, 3.1.1.3), encoded by Saccharomyces_eubayanus@Seq_261 or A0A0L8RG41_SACEU or A0A0L8RDZ1_SACEU or A0A0L8RLX5_SACEU.
- triglyceride (1-16:1, 2-16:1, 3-16:0) + H2O → H+ + palmitate + diglyceride (1-16:1, 2-16:1) in the lipid particle. TAG lipase (1-16:1, 2-16:1, 3-16:0), lipid particle (EC 3.1.1.-, 3.1.1.3), encoded by Saccharomyces_eubayanus@Seq_261 or A0A0L8RG41_SACEU or A0A0L8RDZ1_SACEU or A0A0L8RLX5_SACEU.
- triglyceride (1-16:1, 2-16:1, 3-16:1) + H2O → H+ + palmitoleate + diglyceride (1-16:1, 2-16:1) in the lipid particle. TAG lipase (1-16:1, 2-16:1, 3-16:1), lipid particle (EC 3.1.1.-, 3.1.1.3), encoded by Saccharomyces_eubayanus@Seq_261 or A0A0L8RG41_SACEU or A0A0L8RDZ1_SACEU or A0A0L8RLX5_SACEU.
- triglyceride (1-16:1, 2-16:1, 3-18:0) + H2O → H+ + stearate + diglyceride (1-16:1, 2-16:1) in the lipid particle. TAG lipase (1-16:1, 2-16:1, 3-18:0), lipid particle (EC 3.1.1.-, 3.1.1.3), encoded by Saccharomyces_eubayanus@Seq_261 or A0A0L8RG41_SACEU or A0A0L8RDZ1_SACEU or A0A0L8RLX5_SACEU.
- triglyceride (1-16:1, 2-16:1, 3-18:1) + H2O → H+ + oleate + diglyceride (1-16:1, 2-16:1) in the lipid particle. TAG lipase (1-16:1, 2-16:1, 3-18:1), lipid particle (EC 3.1.1.-, 3.1.1.3), encoded by Saccharomyces_eubayanus@Seq_261 or A0A0L8RG41_SACEU or A0A0L8RDZ1_SACEU or A0A0L8RLX5_SACEU.
- triglyceride (1-18:0, 2-16:1, 3-16:0) + H2O → H+ + palmitate + diglyceride (1-18:0, 2-16:1) in the lipid particle. TAG lipase (1-18:0, 2-16:1, 3-16:0), lipid particle (EC 3.1.1.-, 3.1.1.3), encoded by Saccharomyces_eubayanus@Seq_261 or A0A0L8RG41_SACEU or A0A0L8RDZ1_SACEU or A0A0L8RLX5_SACEU.
- triglyceride (1-18:0, 2-16:1, 3-16:1) + H2O → H+ + palmitoleate + diglyceride (1-18:0, 2-16:1) in the lipid particle. TAG lipase (1-18:0, 2-16:1, 3-16:1), lipid particle (EC 3.1.1.-, 3.1.1.3), encoded by Saccharomyces_eubayanus@Seq_261 or A0A0L8RG41_SACEU or A0A0L8RDZ1_SACEU or A0A0L8RLX5_SACEU.
- triglyceride (1-18:0, 2-16:1, 3-18:0) + H2O → H+ + stearate + diglyceride (1-18:0, 2-16:1) in the lipid particle. TAG lipase (1-18:0, 2-16:1, 3-18:0), lipid particle (EC 3.1.1.-, 3.1.1.3), encoded by Saccharomyces_eubayanus@Seq_261 or A0A0L8RG41_SACEU or A0A0L8RDZ1_SACEU or A0A0L8RLX5_SACEU.
- triglyceride (1-18:0, 2-16:1, 3-18:1) + H2O → H+ + oleate + diglyceride (1-18:0, 2-16:1) in the lipid particle. TAG lipase (1-18:0, 2-16:1, 3-18:1), lipid particle (EC 3.1.1.-, 3.1.1.3), encoded by Saccharomyces_eubayanus@Seq_261 or A0A0L8RG41_SACEU or A0A0L8RDZ1_SACEU or A0A0L8RLX5_SACEU.
- triglyceride (1-18:1, 2-16:1, 3-16:0) + H2O → H+ + palmitate + diglyceride (1-18:1, 2-16:1) in the lipid particle. TAG lipase (1-18:1, 2-16:1, 3-16:0), lipid particle (EC 3.1.1.-, 3.1.1.3), encoded by Saccharomyces_eubayanus@Seq_261 or A0A0L8RG41_SACEU or A0A0L8RDZ1_SACEU or A0A0L8RLX5_SACEU.
- triglyceride (1-18:1, 2-16:1, 3-16:1) + H2O → H+ + palmitoleate + diglyceride (1-18:1, 2-16:1) in the lipid particle. TAG lipase (1-18:1, 2-16:1, 3-16:1), lipid particle (EC 3.1.1.-, 3.1.1.3), encoded by Saccharomyces_eubayanus@Seq_261 or A0A0L8RG41_SACEU or A0A0L8RDZ1_SACEU or A0A0L8RLX5_SACEU.
- triglyceride (1-18:1, 2-16:1, 3-18:0) + H2O → H+ + stearate + diglyceride (1-18:1, 2-16:1) in the lipid particle. TAG lipase (1-18:1, 2-16:1, 3-18:0), lipid particle (EC 3.1.1.-, 3.1.1.3), encoded by Saccharomyces_eubayanus@Seq_261 or A0A0L8RG41_SACEU or A0A0L8RDZ1_SACEU or A0A0L8RLX5_SACEU.
- triglyceride (1-18:1, 2-16:1, 3-18:1) + H2O → H+ + oleate + diglyceride (1-18:1, 2-16:1) in the lipid particle. TAG lipase (1-18:1, 2-16:1, 3-18:1), lipid particle (EC 3.1.1.-, 3.1.1.3), encoded by Saccharomyces_eubayanus@Seq_261 or A0A0L8RG41_SACEU or A0A0L8RDZ1_SACEU or A0A0L8RLX5_SACEU.
- triglyceride (1-16:0, 2-18:1, 3-16:0) + H2O → H+ + palmitate + diglyceride (1-16:0, 2-18:1) in the lipid particle. TAG lipase (1-16:0, 2-18:1, 3-16:0), lipid particle (EC 3.1.1.-, 3.1.1.3), encoded by Saccharomyces_eubayanus@Seq_261 or A0A0L8RG41_SACEU or A0A0L8RDZ1_SACEU or A0A0L8RLX5_SACEU.
- triglyceride (1-16:0, 2-18:1, 3-16:1) + H2O → H+ + palmitoleate + diglyceride (1-16:0, 2-18:1) in the lipid particle. TAG lipase (1-16:0, 2-18:1, 3-16:1), lipid particle (EC 3.1.1.-, 3.1.1.3), encoded by Saccharomyces_eubayanus@Seq_261 or A0A0L8RG41_SACEU or A0A0L8RDZ1_SACEU or A0A0L8RLX5_SACEU.
- triglyceride (1-16:0, 2-18:1, 3-18:0) + H2O → H+ + stearate + diglyceride (1-16:0, 2-18:1) in the lipid particle. TAG lipase (1-16:0, 2-18:1, 3-18:0), lipid particle (EC 3.1.1.-, 3.1.1.3), encoded by Saccharomyces_eubayanus@Seq_261 or A0A0L8RG41_SACEU or A0A0L8RDZ1_SACEU or A0A0L8RLX5_SACEU.
- triglyceride (1-16:0, 2-18:1, 3-18:1) + H2O → H+ + oleate + diglyceride (1-16:0, 2-18:1) in the lipid particle. TAG lipase (1-16:0, 2-18:1, 3-18:1), lipid particle (EC 3.1.1.-, 3.1.1.3), encoded by Saccharomyces_eubayanus@Seq_261 or A0A0L8RG41_SACEU or A0A0L8RDZ1_SACEU or A0A0L8RLX5_SACEU.
- triglyceride (1-16:1, 2-18:1, 3-16:0) + H2O → H+ + palmitate + diglyceride (1-16:1, 2-18:1) in the lipid particle. TAG lipase (1-16:1, 2-18:1, 3-16:0), lipid particle (EC 3.1.1.-, 3.1.1.3), encoded by Saccharomyces_eubayanus@Seq_261 or A0A0L8RG41_SACEU or A0A0L8RDZ1_SACEU or A0A0L8RLX5_SACEU.
- triglyceride (1-16:1, 2-18:1, 3-16:1) + H2O → H+ + palmitoleate + diglyceride (1-16:1, 2-18:1) in the lipid particle. TAG lipase (1-16:1, 2-18:1, 3-16:1), lipid particle (EC 3.1.1.-, 3.1.1.3), encoded by Saccharomyces_eubayanus@Seq_261 or A0A0L8RG41_SACEU or A0A0L8RDZ1_SACEU or A0A0L8RLX5_SACEU.
- triglyceride (1-16:1, 2-18:1, 3-18:0) + H2O → H+ + stearate + diglyceride (1-16:1, 2-18:1) in the lipid particle. TAG lipase (1-16:1, 2-18:1, 3-18:0), lipid particle (EC 3.1.1.-, 3.1.1.3), encoded by Saccharomyces_eubayanus@Seq_261 or A0A0L8RG41_SACEU or A0A0L8RDZ1_SACEU or A0A0L8RLX5_SACEU.
- triglyceride (1-16:1, 2-18:1, 3-18:1) + H2O → H+ + oleate + diglyceride (1-16:1, 2-18:1) in the lipid particle. TAG lipase (1-16:1, 2-18:1, 3-18:1), lipid particle (EC 3.1.1.-, 3.1.1.3), encoded by Saccharomyces_eubayanus@Seq_261 or A0A0L8RG41_SACEU or A0A0L8RDZ1_SACEU or A0A0L8RLX5_SACEU.
- triglyceride (1-18:0, 2-18:1, 3-16:0) + H2O → H+ + palmitate + diglyceride (1-18:0, 2-18:1) in the lipid particle. TAG lipase (1-18:0, 2-18:1, 3-16:0), lipid particle (EC 3.1.1.-, 3.1.1.3), encoded by Saccharomyces_eubayanus@Seq_261 or A0A0L8RG41_SACEU or A0A0L8RDZ1_SACEU or A0A0L8RLX5_SACEU.
- triglyceride (1-18:0, 2-18:1, 3-16:1) + H2O → H+ + palmitoleate + diglyceride (1-18:0, 2-18:1) in the lipid particle. TAG lipase (1-18:0, 2-18:1, 3-16:1), lipid particle (EC 3.1.1.-, 3.1.1.3), encoded by Saccharomyces_eubayanus@Seq_261 or A0A0L8RG41_SACEU or A0A0L8RDZ1_SACEU or A0A0L8RLX5_SACEU.
- triglyceride (1-18:0, 2-18:1, 3-18:0) + H2O → H+ + stearate + diglyceride (1-18:0, 2-18:1) in the lipid particle. TAG lipase (1-18:0, 2-18:1, 3-18:0), lipid particle (EC 3.1.1.-, 3.1.1.3), encoded by Saccharomyces_eubayanus@Seq_261 or A0A0L8RG41_SACEU or A0A0L8RDZ1_SACEU or A0A0L8RLX5_SACEU.
- triglyceride (1-18:0, 2-18:1, 3-18:1) + H2O → H+ + oleate + diglyceride (1-18:0, 2-18:1) in the lipid particle. TAG lipase (1-18:0, 2-18:1, 3-18:1), lipid particle (EC 3.1.1.-, 3.1.1.3), encoded by Saccharomyces_eubayanus@Seq_261 or A0A0L8RG41_SACEU or A0A0L8RDZ1_SACEU or A0A0L8RLX5_SACEU.
- triglyceride (1-18:1, 2-18:1, 3-16:0) + H2O → H+ + palmitate + diglyceride (1-18:1, 2-18:1) in the lipid particle. TAG lipase (1-18:1, 2-18:1, 3-16:0), lipid particle (EC 3.1.1.-, 3.1.1.3), encoded by Saccharomyces_eubayanus@Seq_261 or A0A0L8RG41_SACEU or A0A0L8RDZ1_SACEU or A0A0L8RLX5_SACEU.
- triglyceride (1-18:1, 2-18:1, 3-16:1) + H2O → H+ + palmitoleate + diglyceride (1-18:1, 2-18:1) in the lipid particle. TAG lipase (1-18:1, 2-18:1, 3-16:1), lipid particle (EC 3.1.1.-, 3.1.1.3), encoded by Saccharomyces_eubayanus@Seq_261 or A0A0L8RG41_SACEU or A0A0L8RDZ1_SACEU or A0A0L8RLX5_SACEU.
- triglyceride (1-18:1, 2-18:1, 3-18:0) + H2O → H+ + stearate + diglyceride (1-18:1, 2-18:1) in the lipid particle. TAG lipase (1-18:1, 2-18:1, 3-18:0), lipid particle (EC 3.1.1.-, 3.1.1.3), encoded by Saccharomyces_eubayanus@Seq_261 or A0A0L8RG41_SACEU or A0A0L8RDZ1_SACEU or A0A0L8RLX5_SACEU.
- triglyceride (1-18:1, 2-18:1, 3-18:1) + H2O → H+ + oleate + diglyceride (1-18:1, 2-18:1) in the lipid particle. TAG lipase (1-18:1, 2-18:1, 3-18:1), lipid particle (EC 3.1.1.-, 3.1.1.3), encoded by Saccharomyces_eubayanus@Seq_261 or A0A0L8RG41_SACEU or A0A0L8RDZ1_SACEU or A0A0L8RLX5_SACEU.
- H2O + phosphatidylcholine (1-16:0, 2-16:1) → H+ + palmitoleate + 1-acylglycerophosphocholine (16:0) in the lipid particle. PC phospholipase A2 (1-16:0, 2-16:1), lipid particle (EC 3.1.1.3), encoded by Saccharomyces_eubayanus@Seq_261 or A0A0L8RG41_SACEU.
- H2O + phosphatidylcholine (1-16:1, 2-16:1) → H+ + palmitoleate + 1-acylglycerophosphocholine (16:1) in the lipid particle. PC phospholipase A2 (1-16:1, 2-16:1), lipid particle (EC 3.1.1.3), encoded by Saccharomyces_eubayanus@Seq_261 or A0A0L8RG41_SACEU.
- H2O + phosphatidylcholine (1-18:0, 2-16:1) → H+ + palmitoleate + 1-acylglycerophosphocholine (18:0) in the lipid particle. PC phospholipase A2 (1-18:0, 2-16:1), lipid particle (EC 3.1.1.3), encoded by Saccharomyces_eubayanus@Seq_261 or A0A0L8RG41_SACEU.
- H2O + phosphatidylcholine (1-18:1, 2-16:1) → H+ + palmitoleate + 1-acylglycerophosphocholine (18:1) in the lipid particle. PC phospholipase A2 (1-18:1, 2-16:1), lipid particle (EC 3.1.1.3), encoded by Saccharomyces_eubayanus@Seq_261 or A0A0L8RG41_SACEU.